Organism: Sphingobacterium paucimobilis HER1398. Proteins placed by automatic annotation (unreviewed entries).

Member: 6-carboxytetrahydropterin synthase (EC 4.1.2.50). Genes: M472_06925 (U2H9S3), M472_06005 (U2J030)
  7,8-dihydroneopterin 3'-triphosphate + H2O = 6-carboxy-5,6,7,8-tetrahydropterin + triphosphate + acetaldehyde + 2 H(+) [RHEA:27966]
Member: 7-carboxy-7-deazaguanine synthase (EC 4.3.99.3). Genes: queE (M472_14490, U2J4V1)
  6-carboxy-5,6,7,8-tetrahydropterin + H(+) = 7-carboxy-7-carbaguanine + NH4(+) [RHEA:27974]

Pathway: 7-cyano-7-deazaguanine biosynthesis (purine metabolism) in Sphingobacterium paucimobilis HER1398.
